One subsystem of EMBL GEMs Pacificimonas flava JLT2015, a genome-scale metabolic model of Pacificimonas flava JLT2015: 30 reactions and 12 genes.
The model file names no subsystems; reactions are grouped by the subsystem or pathway that their identifiers have in BiGG, VMH, KEGG or MetaCyc, so a group may be only a fragment of its pathway.

1. Acetaldehyde reversible transport
   Acetaldehyde [extracellular space] ⇌ Acetaldehyde [cytosol]
   Genes: none (spontaneous)

2. Alanine-Sodium symporter
   L-Alanine [extracellular space] + Sodium [extracellular space] → L-Alanine [cytosol] + Sodium [cytosol]
   Genes: WP_008600645.1

3. L arganine reversible transport via proton symport
   L-Arginine [extracellular space] + H+ [extracellular space] → L-Arginine [cytosol] + H+ [cytosol]
   Genes: WP_008602349.1

4. ARGtiDF
   L-Arginine [extracellular space] ⇌ L-Arginine [cytosol]
   Genes: WP_009823996.1

5. Aspartate transport via proton symport (2 H)
   L-Aspartate [extracellular space] + 2 H+ [extracellular space] → L-Aspartate [cytosol] + 2 H+ [cytosol]
   Genes: WP_008600303.1

6. Benzoate transport (diffusion)
   Benzoate [extracellular space] ⇌ Benzoate [cytosol]
   Genes: none (spontaneous)

7. CO2 transporter via diffusion
   CO2 [extracellular space] ⇌ CO2 [cytosol]
   Genes: none (spontaneous)

8. Fumarate transport via proton symport (2 H)
   Fumarate [extracellular space] + 2 H+ [extracellular space] → Fumarate [cytosol] + 2 H+ [cytosol]
   Genes: WP_008600303.1

9. D-glucose transport in via proton symport
   D-Glucose [extracellular space] + H+ [extracellular space] → D-Glucose [cytosol] + H+ [cytosol]
   Genes: WP_008599744.1

10. Glycolate transport via proton symport, reversible
   Glycolate [extracellular space] + H+ [extracellular space] ⇌ Glycolate [cytosol] + H+ [cytosol]

11. H2O transport via diffusion
   H2O [extracellular space] ⇌ H2O [cytosol]
   Genes: none (spontaneous)

12. H2St
   Hydrogen sulfide [extracellular space] ⇌ Hydrogen sulfide [cytosol]
   Genes: none (spontaneous)

13. Potassium reversible transport  via proton symport
   H+ [extracellular space] + Potassium [extracellular space] → H+ [cytosol] + Potassium [cytosol]
   Genes: WP_008601766.1

14. Lactose transport via proton symport
   H+ [extracellular space] + Lactose [extracellular space] ⇌ H+ [cytosol] + Lactose [cytosol]

15. LYStiDF
   L-Lysine [extracellular space] ⇌ L-Lysine [cytosol]
   Genes: WP_009823996.1

16. Malate transport via proton symport (2 H)
   2 H+ [extracellular space] + L-Malate [extracellular space] → 2 H+ [cytosol] + L-Malate [cytosol]
   Genes: WP_008600303.1

17. Sodium proton antiporter  HNA is 11
   Sodium [cytosol] + H+ [extracellular space] → H+ [cytosol] + Sodium [extracellular space]
   Genes: WP_008600433.1

18. Ammonia reversible transport
   Ammonium [extracellular space] ⇌ Ammonium [cytosol]
   Genes: none (spontaneous)

19. NO transport (diffusion)
   Nitric oxide [extracellular space] ⇌ Nitric oxide [cytosol]

20. O2 transport  diffusion
   O2 [extracellular space] ⇌ O2 [cytosol]
   Genes: none (spontaneous)

21. Ornithine transport via diffusion
   Ornithine [extracellular space] ⇌ Ornithine [cytosol]
   Genes: WP_009823996.1

22. Pantothenate sodium symporter
   Sodium [extracellular space] + (R)-Pantothenate [extracellular space] ⇌ Sodium [cytosol] + (R)-Pantothenate [cytosol]

23. L proline reversible transport via proton symport
   H+ [extracellular space] + L-Proline [extracellular space] ⇌ H+ [cytosol] + L-Proline [cytosol]
   Genes: WP_008600564.1 or WP_008601763.1

24. Na+/Proline-L symporter
   Sodium [extracellular space] + L-Proline [extracellular space] → Sodium [cytosol] + L-Proline [cytosol]
   Genes: WP_008600564.1

25. Pyridoxine transport via diffusion
   Pyridoxine [extracellular space] ⇌ Pyridoxine [cytosol]

26. SO4t4 2
   2 Sodium [extracellular space] + Sulfate [extracellular space] → 2 Sodium [cytosol] + Sulfate [cytosol]
   Genes: WP_008601354.1

27. Spermidine transport out via proton antiport
   Spermidine [cytosol] + H+ [extracellular space] → H+ [cytosol] + Spermidine [extracellular space]
   Genes: WP_008600375.1

28. Succinate transport via proton symport (2 H)
   2 H+ [extracellular space] + Succinate [extracellular space] → 2 H+ [cytosol] + Succinate [cytosol]
   Genes: WP_008600303.1

29. Succinate transport via proton symport
   H+ [extracellular space] + Succinate [extracellular space] ⇌ H+ [cytosol] + Succinate [cytosol]
   Genes: WP_008600378.1

30. Xanthosine transport in via proton symport
   H+ [extracellular space] + Xanthosine [extracellular space] ⇌ H+ [cytosol] + Xanthosine [cytosol]

Genes: WP_008600645.1, WP_008602349.1, WP_009823996.1, WP_008600303.1, WP_008599744.1, WP_008601766.1, WP_008600433.1, WP_008600564.1, WP_008601763.1, WP_008601354.1, WP_008600375.1, WP_008600378.1

Subsystem: Transport, extracellular